Response to elevated platelet cytosolic Ca2+

Organism: Caenorhabditis elegans
Source: Reactome R-CEL-76005

Inferred computationally, by protein orthology, from the curated human pathway; names of forms and residue numbers follow that pathway's proteins.

Part of: Platelet activation, signaling and aggregation
Sub-pathways:
- Disinhibition of SNARE formation
- Platelet degranulation

Evidence (PubMed): 8424766

Steps:

Step 1: Activation of conventional Protein Kinase C
Inputs: PS [plasma membrane] + DAG [plasma membrane] + Ca2+ [cytosol] + Protein Kinase C, conventional [cytosol]
Outputs: Activated conventional protein kinase C [plasma membrane]
Activated by: DAG [plasma membrane]
Where:
  PS = 3-sn-phosphatidyl-L-serine
  DAG = 1,2-diacyl-sn-glycerol
  Protein Kinase C, conventional = any of PRKCA (pkc-2), PRKCB (pkc-2), PRKCG (pkc-2)
  Activated conventional protein kinase C = any of Activated PKC alpha, Activated PKC beta, Activated PKC gamma
  Activated PKC alpha = complex of PS, DAG, 2 Ca2+, PRKCA (pkc-2)
  Activated PKC beta = complex of PRKCB (pkc-2), PS, DAG, 3 Ca2+
  Activated PKC gamma = complex of PS, DAG, 3 Ca2+, PRKCG (pkc-2)
Evidence (PubMed): 9814702, 9601053, 19033211
Follows, from another pathway: Transport of Ca++ from platelet dense tubular system to cytoplasm (in Ion homeostasis); PLC-beta hydrolyses PIP2 to DAG and IP3 (in G alpha (q) signalling events); Cation influx mediated by TRPC3/6/7 (in Elevation of cytosolic Ca2+ levels); PLC gamma 2-mediated PIP2 hydrolysis (in GPVI-mediated activation cascade)
Leads on, in another pathway, to: Phosphorylation of Platelet Sec-1 (in Disinhibition of SNARE formation); Phosphorylation of Syntaxin-4 (in Disinhibition of SNARE formation)

Genes (sub-pathways included) (93): B0563.7, C18E9.7, C28G1.2, C32B5.7, F13D2.1, F14B4.1, F15D3.4, F44G3.7, K02E7.10, K07E8.6, R07E3.1, R07G3.8, R09F10.1, T05H4.4, T09B4.4, T10H10.2, T22A3.6, T24H7.9, Y113G7B.15, Y40H7A.10, Y51A2D.1, Y51A2D.8, Y71H2AM.25, Y71H2AR.2, ZK973.11, act-1, act-2, act-3, act-4, aex-6, aipl-1, aldo-1, apl-1, atn-1, cal-1, cal-2, cal-3, cal-4, cdc-37, cdh-10, cfh-1, chil-14, cri-2, dbl-1, deb-1, famp-1, fln-1, hpo-19, iglr-1, ldp-1, lin-49, lmp-1, lmp-2, manf-1, moma-1, mrp-6, nex-3, ola-1, ooc-5, ost-1, pat-10, pat-2, pat-3, phac-1, pkc-2, pvf-1, rme-2, slfl-5, sod-1, spp-10, srp-1, srp-2, srp-3, srp-6, srp-7, srp-8, syx-2, syx-3, syx-4, tag-196, tag-329, timp-1, tln-1, tnc-2, tor-1, tor-2, tsp-7, tsp-8, unc-112, unc-18, unc-64, uncp-18, vig-1